Pathway: Apoptosis - fly - Triplophysa rosa
KEGG pathway tros04214
Organism: Triplophysa rosa (Eukaryotes > Animals > Fishes > Cypriniformes)
Projected from a reference pathway through KEGG orthologs, so not all of it need apply to this organism.
Class: Cellular Processes > Cell growth and death

## Interactions and regulation (reference wiring, genes placed by orthology)
elf2b/elf1/elf2a induces expression of casp7/casp21.
prdx4 inhibits xiap.
xiap inhibits casp7/casp21 and traf4a/130569698 [TRAF4].
casp7/casp21 inhibits btf3/btf3l4, lmnl3/lmnb1/lmnb2, eif5/130559682 [EIF5] and parp1.
traf4a/130569698 [TRAF4] activates map3k5/si:ch211-1i11.3.
map3k5/si:ch211-1i11.3 indirectly activates mapk8a/mapk10/mapk9.
mapk8a/mapk10/mapk9 activates june/jun by phosphorylation.
june/jun induces expression of dusp10.
dusp10 inhibits mapk8a/mapk10/mapk9.
eif2ak3 activates atf4a/atf4b.
atf4a/atf4b inhibits and represses expression of xiap.
130559159 [HTRA2] inhibits xiap.
casp22/130556426 [CASP8] activates casp7/casp21.
egfra/130546779 [EGFR] activates kras/zgc:55558.
kras/zgc:55558 activates braf.
braf activates mapk3/mapk1.
The complex of stk3 + sav1 + lats2/lats1 inhibits and represses expression of xiap.
atm activates tp63.
atr activates tp63.
traf6 activates the complex of tab2 + map3k7.
map3k7 activates map2k7 by phosphorylation.
map2k7 activates mapk8a/mapk10/mapk9 by phosphorylation.

## Genes
btf3 (130565971): nascent polypeptide-associated complex subunit beta [K01527]
btf3l4 (130571179): nascent polypeptide-associated complex subunit beta [K01527]
apaf1 (130547813): apoptotic protease-activating factor [K02084]
bokb (130554464): Bcl-2-related ovarian killer protein [K02561]
traf6 (130561567): TNF receptor-associated factor 6 [K03175; EC 2.3.2.27]
eif5 (130549774): translation initiation factor 5 [K03262]
130559682: translation initiation factor 5 [K03262]
prdx4 (130551400): peroxiredoxin 2/4 [K03386; EC 1.11.1.24]
130546779: epidermal growth factor receptor [K04361; EC 2.7.10.1]
egfra (130554082): epidermal growth factor receptor [K04361; EC 2.7.10.1]
braf (130547780): serine/threonine-protein kinase B-raf isoform X1 [K04365; EC 2.7.11.1]
mapk3 (130561543): mitogen-activated protein kinase 3 [K04371; EC 2.7.11.24]
mapk1 (130564406): mitogen-activated protein kinase 1 [K04371; EC 2.7.11.24]
atf4a (130556530): cyclic AMP-dependent transcription factor ATF-4 [K04374]
atf4b (130561728): cyclic AMP-dependent transcription factor ATF-4 [K04374]
casp7 (130569476): caspase-7 [K04397; EC 3.4.22.60]
casp21 (130569772): caspase 21, apoptosis-related cysteine peptidase [K04397; EC 3.4.22.60]
130556426: caspase-8-like isoform X1 [K04398; EC 3.4.22.61]
casp22 (130563896): LOW QUALITY PROTEIN: caspase-22 [K04398; EC 3.4.22.61]
tab2 (130565416): TAK1-binding protein 2 [K04404]
stk3 (130566821): serine/threonine kinase 3 [K04412]
si:ch211-1i11.3 (130557759): mitogen-activated protein kinase kinase kinase 5 [K04426; EC 2.7.11.25]
map3k5 (130565621): mitogen-activated protein kinase kinase kinase 5 [K04426; EC 2.7.11.25]
map3k7 (130565721): mitogen-activated protein kinase kinase kinase 7 [K04427; EC 2.7.11.25]
map2k7 (130552981): mitogen-activated protein kinase kinase 7 [K04431; EC 2.7.12.2]
mapk8a (130558723): LOW QUALITY PROTEIN: mitogen-activated protein kinase 8 [K04440; EC 2.7.11.24]
mapk10 (130569911): mitogen-activated protein kinase 10 isoform X1 [K04440; EC 2.7.11.24]
mapk9 (130569997): mitogen-activated protein kinase 9 isoform X1 [K04440; EC 2.7.11.24]
june (130545711): transcription factor AP-1 [K04448]
jun (130565747): transcription factor AP-1 [K04448]
xiap (130563400): E3 ubiquitin-protein ligase XIAP isoform X1 [K04725; EC 2.3.2.27]
aifm1 (130570883): apoptosis-inducing factor 1 [K04727; EC 1.-.-.-]
atm (130564787): serine-protein kinase ATM [K04728; EC 2.7.11.1]
tspo (130556390): translocator protein [K05770]
mfn2 (130550713): mitofusin-2 [K06030; EC 3.6.5.-]
atr (130554319): serine/threonine-protein kinase ATR [K06640; EC 2.7.11.1]
lmnl3 (130545027): lamin B [K07611]
lmnb1 (130545762): lamin B [K07611]
lmnb2 (130548412): lamin B [K07611]
kras (130551760): GTPase KRas [K07827]
zgc:55558 (130561674): GTPase KRas [K07827]
rhot1a (130561765): mitochondrial Rho GTPase 1-A [K07870; EC 3.6.5.-]
130559159: HtrA serine peptidase 2 [K08669; EC 3.4.21.108]
130556769: cytochrome c [K08738]
lats2 (130555688): serine/threonine-protein kinase LATS1/2 [K08791; EC 2.7.11.1]
lats1 (130565869): serine/threonine-protein kinase LATS1/2 [K08791; EC 2.7.11.1]
eif2ak3 (130558935): eukaryotic translation initiation factor 2-alpha kinase 3 [K08860; EC 2.7.11.1]
elf2b (130553479): E74-like factor 1/2/4 [K09428]
elf1 (130563773): E74-like factor 1/2/4 [K09428]
elf2a (130563808): E74-like factor 1/2/4 [K09428]
traf4a (130564886): TNF receptor-associated factor 4 [K09848]
130569698: TNF receptor-associated factor 4 [K09848]
tp63 (130556319): tumor protein p63 [K10149]
birc6 (130560812): baculoviral IAP repeat-containing protein 6 isoform X1 [K10586; EC 2.3.2.23]
sav1 (130559231): scaffold protein salvador [K16686]
dnm1l (130551672): LOW QUALITY PROTEIN: dynamin-1-like protein [K17065; EC 3.6.5.5]
si:dkey-32e23.4 (130568000): dynamin-1-like protein isoform X1 [K17065; EC 3.6.5.5]
dusp10 (130566164): dual specificity protein phosphatase 10 [K20216; EC 3.1.3.16, 3.1.3.48]
parp1 (130566341): poly [ADP-ribose] polymerase 1 [K24070; EC 2.4.2.30]
